NAD(+) biosynthesis in Anaerovibrio lipolyticus

Class: Cofactor biosynthesis. Proteins placed by automatic annotation (unreviewed entries).

Sub-pathway: nicotinate D-ribonucleotide from nicotinate
Step 1 of 1: nicotinate phosphoribosyltransferase (EC 6.3.4.21); nicotinate-nucleotide diphosphorylase (carboxylating) (EC 2.4.2.19). Genes: NZ47_06200 (A0A0B2JZP3)
  5-phospho-alpha-D-ribose 1-diphosphate + nicotinate + ATP + H2O = nicotinate beta-D-ribonucleotide + ADP + phosphate + diphosphate [RHEA:36163]
  nicotinate beta-D-ribonucleotide + CO2 + diphosphate = quinolinate + 5-phospho-alpha-D-ribose 1-diphosphate + 2 H(+) [RHEA:12733]

Sub-pathway: deamido-NAD(+) from nicotinate D-ribonucleotide
Step 1 of 1: nicotinate-nucleotide adenylyltransferase (EC 2.7.7.18). Genes: nadD (NZ47_03765, A0A0B2K395)
  nicotinate beta-D-ribonucleotide + ATP + H(+) = deamido-NAD(+) + diphosphate [RHEA:22860]
